A KEGG organism pathway
Organism: Streptomyces laurentii (Prokaryotes > Bacteria > Actinomycetota > Streptomyces)
Projected from a reference pathway through KEGG orthologs, so not all of it need apply to this organism.

## Genes
  SLA_0257: DNA ligase [K01972; EC 6.5.1.2]
  SLA_5384: DNA ligase [K01972; EC 6.5.1.2]
  SLA_3717: replicative DNA helicase [K02314; EC 5.6.2.3]
  SLA_2081: DNA primase [K02316; EC 2.7.7.101]
  SLA_1523: DNA polymerase I [K02335; EC 2.7.7.7]
  SLA_1653: DNA polymerase III subunit alpha [K02337; EC 2.7.7.7]
  SLA_3685: DNA polymerase III subunit beta [K02338; EC 2.7.7.7]
  SLA_5427: DNA polymerase III beta subunit [K02338; EC 2.7.7.7]
  SLA_2231: hypothetical protein [K02340; EC 2.7.7.7]
  SLA_3371: DNA polymerase III delta prime subunit [K02341; EC 2.7.7.7]
  SLA_1033: DNA polymerase III subunit epsilon [K02342; EC 2.7.7.7]
  SLA_1380: DNA polymerase III subunit epsilon [K02342; EC 2.7.7.7]
  SLA_5987: DNA polymerase III subunit epsilon [K02342; EC 2.7.7.7]
  SLA_3911: DNA polymerase III subunits gamma and tau [K02343; EC 2.7.7.7]
  SLA_2378: single-strand binding protein [K03111]
  SLA_3713: single-stranded DNA-binding protein [K03111]
  SLA_7385: ribonuclease H [K03469; EC 3.1.26.4]
  SLA_5683: ribonuclease HII [K03470; EC 3.1.26.4]
  SLA_1900: bifunctional rNase H/acid phosphatase [K22316; EC 3.1.26.4, 3.1.3.73]

Name of this pathway: DNA replication - Streptomyces laurentii
KEGG pathway slau03030
Class: Genetic Information Processing > Replication and repair

A complex network of interacting proteins and enzymes is required for DNA replication. Generally, DNA replication follows a multistep enzymatic pathway. At the DNA replication fork, a DNA helicase (DnaB or MCM complex) precedes the DNA synthetic machinery and unwinds the duplex parental DNA in cooperation with the SSB or RPA. On the leading strand, replication occurs continuously in a 5 to 3 direction, whereas on the lagging strand, DNA replication occurs discontinuously by synthesis and joining of short Okazaki fragments. In prokaryotes, the leading strand replication apparatus consists of a DNA polymerase (pol III core), a sliding clamp (beta), and a clamp loader (gamma delta complex). The DNA primase (DnaG) is needed to form RNA primers. Normally, during replication of the lagging-strand DNA template, an RNA primer is removed either by an RNase H or by the 5 to 3 exonuclease activity of DNA pol I, and the DNA ligase joins the Okazaki fragments. In eukaryotes, three DNA polymerases (alpha, delta, and epsilon) have been identified. DNA primase forms a permanent complex with DNA polymerase alpha. PCNA and RFC function as a clamp and a clamp loader. FEN 1 and RNase H1 remove the RNA from the Okazaki fragments and DNA ligase I joins the DNA.
